EMBL GEMs Cryobacterium arcticum PAMC 27867: Amino Acid Metabolism
Organism: Cryobacterium arcticum PAMC 27867
4 reactions and 7 genes.
The model file names no subsystems; reactions are grouped by the subsystem or pathway that their identifiers have in BiGG, VMH, KEGG or MetaCyc, so a group may be only a fragment of its pathway.

reaction | equation | compartment | EC | gene rule | PMID
L-alanine dehydrogenase | L-Alanine + H2O + NAD+ → H+ + NADH + Ammonium + Pyruvate | cytosol | 1.4.1.1 | WP_066593784.1 or WP_066598269.1 | -
Pyridoxal-5-phosphate synthase | Glyceraldehyde 3-phosphate + L-Glutamine + Alpha-D-Ribose 5-phosphate → L-Glutamate + H+ + 3 H2O + Phosphate + Pyridoxal 5'-phosphate | cytosol | - | WP_066595730.1 and WP_066595731.1 | -
Ornithine transacetylase | N2-Acetyl-L-ornithine + L-Glutamate ⇌ N-Acetyl-L-glutamate + Ornithine | cytosol | 2.3.1.35 | WP_066594410.1 or WP_066596359.1 | -
PUTA3 | L-Glutamate 5-semialdehyde + H2O + NAD+ → L-Glutamate + 2 H+ + NADH | cytosol | 1.2.1.88 | WP_066591815.1 | -

Genes: WP_066593784.1, WP_066598269.1, WP_066594410.1, WP_066596359.1, WP_066595730.1, WP_066595731.1, WP_066591815.1